FAD biosynthesis in Cloacibacillus porcorum

Class: Cofactor biosynthesis. Proteins placed by automatic annotation (unreviewed entries).

Sub-pathway: FAD from FMN
Step 1 of 1: FAD synthase (EC 2.7.7.2); riboflavin kinase (EC 2.7.1.26). Genes: BED41_06345 (A0A1B2I483)
  FMN + ATP + H(+) = FAD + diphosphate [RHEA:17237]
  riboflavin + ATP = FMN + ADP + H(+) [RHEA:14357]
